Organism: Solanum tuberosum
Source: MapMan bin assignment (Mercator4 v7, UniTato)

Genes assigned to this bin (2):
- Soltu.DM.05G026330
- Soltu.DM.10G023270

MapMan bin: Protein modification > lipidation > protein S-acylation > group-B protein S-acyltransferase activities > protein S-acyltransferase *(PAT15/16)
Identifier: 18.3.4.2.3
Parent bin: Protein modification > lipidation > protein S-acylation > group-B protein S-acyltransferase activities
